Propanoate degradation in Baekduia soli

Class: Organic acid metabolism. Proteins placed by automatic annotation (unreviewed entries).

Member: aconitate hydratase (EC 4.2.1.3). Genes: FSW04_05515 (A0A5B8U218)
  citrate = D-threo-isocitrate [RHEA:10336]
Member: 3-isopropylmalate dehydratase (EC 4.2.1.33). Genes: leuC (FSW04_17400, A0A5B8U7U1)
  (2R,3S)-3-isopropylmalate = (2S)-2-isopropylmalate [RHEA:32287]
